One subsystem of AGORA2 Sediminibacterium salmoneum NBRC 103935, a genome-scale metabolic model of Sediminibacterium salmoneum NBRC 103935, version 2.01: 3 reactions and 5 genes.

reaction | equation | compartment | EC | gene rule | PMID
Acetoacetyl Coenzyme A:Acetate Coa-Transferase | Acetoacetate + ATP + Coenzyme A -> Acetoacetyl-CoA + AMP + Diphosphate | cytosol | 6.2.1.16 | (P767_RS0112655 or P767_RS0110730) and unknown gene | -
Acetate Coenzyme A Ligase (ADP-Forming) | ATP + Coenzyme A + Propionate -> ADP + hydrogenphosphate + Propanoyl-CoA | cytosol | 6.2.1.13 | unknown gene and P767_RS0111470 | -
Methylmalonyl-CoA mutase | Succinyl-CoA <-> (R)-methylmalonyl-CoA(5-) | cytosol | 5.4.99.2 | P767_RS0113220 or P767_RS0104130 | -

Subsystem: Propanoate metabolism